UDP-α-D-glucuronate biosynthesis (from myo-inositol)

Organism: Oryza glaberrima
Source: OglaberrimaCyc enzyme list, placed on PMN pathways by enzyme name (computationally predicted pathway/genome database)

Reaction steps:
1. dioxygen + myo-inositol => aldehydo-D-glucuronate + H+ + H2O (EC 1.13.99.1; MYO-INOSITOL-OXYGENASE-RXN)
   enzyme: myo-inositol oxygenase, encoded by ORGLA06G0153900
2. D-glucopyranuronate + ATP => α-D-glucuronate 1-phosphate + ADP + H+ (EC 2.7.1.43; GLUCURONOKINASE-RXN)
   no enzyme is linked to this step in the database
3. H+ + α-D-glucuronate 1-phosphate + UTP <=> UDP-α-D-glucuronate + diphosphate (EC 2.7.7.44; 2.7.7.44-RXN)
   enzyme: glucuronate-1-phosphate uridylyltransferase, encoded by ORGLA06G0220500

Genes (2): ORGLA06G0153900, ORGLA06G0220500

Identifier: PWY-4841
Synonyms: UDP-D-GlcA biosynthesis; UDP-D-glucuronic acid biosynthesis; inositol oxidation pathway
Pathway class: Cyclitol Degradation; UDP-sugar Biosynthesis
Linked pathways: UDP-α-D-glucuronate -> UDP-α-D-galacturonate biosynthesis I (from UDP-D-glucuronate) -> UDP-α-D-xylose biosynthesis
Evidence in the reference record: experimental
References: PMID 14976233, 15660207, 11554483, 5570433

Summary (from the reference record of this pathway):
General Background In plants, a large amount of the cell-wall biomass is derived from the precursor UDP-glucuronate (UDP-GlcA) through the complex interconversion of nucleotide sugars (for review see [PMID 15134748]). UDP-GlcA is converted to a number of other sugars including UDP-galacturonate, UDP-xylose and UDP-arabinose. UDP-GlcA is synthesized in plants via two independent routes. The more predominant route involves the direct oxidation of UDP-glucose by UDP-glucose dehydrogenase (see UDP-α-D-glucose + H2O + 2 NAD+ => UDP-α-D-glucuronate + 2 NADH + 3 H+). A second pathway (this pathway) however has been described in plants and relies on the oxygenation of myo-inositol. Free myo-inositol is synthesized from glucose-6-phosphate, phytate or acquired from exogenous sources. Key Notes on the Enzymes: Within the inositol oxygenase pathway, myo-inositol is converted into free GlcA by myo-inositol oxygenase (MIOX, EC 1.13.99.1). This enzyme is a key committing step in the pathway as it catalyzes the thermodynamically irreversible oxygenative cleavage of myo-inositol to GlcA. The second step of the pathway involves the conversion of GlcA into GlcA 1-phosphate. This reaction is catalyzed by a glucuronokinase in the presence of ATP and Mg2+. This catalytic activity has been reported in several plants (for example, Zea mays, Nicotiana tabacum, and Glycine max ). It was first characterized in more detail only in Phaseolus aureus and Lilium longifolium [PMID 192151, 13661996], but work on the latter enzyme eventually allowed for the identification of a full-length functional glucuronokinase in Arabidopsis thaliana [PMID 19951951]. The last step of the pathway is catalyzed by enzymes with UDP-glucuronate pyrophosphate activity. One enzyme partially purified from barley seedlings was shown to catalyze the conversion of GlcA 1-phosphate into UDP-GlcA [PMID 5570433]. The study of this enzyme suggested that the production of UDP-GlcA from myo-inositol might be the predominant route in young barley seedlings. A second enzyme isolated from pea sprouts was also shown to catalyze this reaction. Interestingly, this enzyme was able to convert a wide range of monosaccharides 1-phosphate to their activated UDP-sugar form. This enzyme was postulated to be involved in the formation of UDP-sugars at the end of salvage pathways in higher plants [PMID 15326166].
